Organism: Pontibacter korlensis. Proteins placed by automatic annotation (unreviewed entries).

Sub-pathway: sulfite from sulfate
Step 2 of 3: adenylyl-sulfate kinase (EC 2.7.1.25). Genes: cysC (PKOR_20740, A0A0E3ZJ78)
  adenosine 5'-phosphosulfate + ATP = 3'-phosphoadenylyl sulfate + ADP + H(+) [RHEA:24152]

Pathway: hydrogen sulfide biosynthesis (sulfur metabolism) in Pontibacter korlensis.
